L-arabinose degradation via L-ribulose in Pelobium manganitolerans

Class: Carbohydrate degradation. Proteins placed by automatic annotation (unreviewed entries).

Sub-pathway: D-xylulose 5-phosphate from L-arabinose (bacterial route)
Step 1 of 3: L-arabinose isomerase (EC 5.3.1.4). Genes: araA (BCY91_11685, A0A419S2D6)
  beta-L-arabinopyranose = L-ribulose [RHEA:14821]
Step 2 of 3: ribulokinase (EC 2.7.1.16). Genes: BCY91_11675 (A0A419S2B2)
  L-ribulose + ATP = L-ribulose 5-phosphate + ADP + H(+) [RHEA:22072]
